A KEGG organism pathway
Organism: Pectinophora gossypiella (pink bollworm) (Eukaryotes > Animals > Insects > Lepidoptera)
Derived from the reference map by orthology, which does not show that the pathway is active here.

Genes:
- Iswi (126366500): chromatin-remodeling complex ATPase chain Iswi isoform X1 [K11654; EC 5.6.2.-]
- Acf (126375233): bromodomain adjacent to zinc finger domain protein 1A isoform X1 [K11655]
- Chrac-16 (126379072): chromatin accessibility complex 16kD protein [K11656]
- Chrac-14 (126378213): DNA polymerase epsilon subunit 3 [K02326; EC 2.7.7.7]
- E(bx) (126367706): nucleosome-remodeling factor subunit NURF301 [K11728]
- Caf1-55 (126373828): chromatin assembly factor 1 p55 subunit isoform X1 [K10752]
- 126366232: uncharacterized protein LOC126366232 [K23406]
- 126380162: chromatin complexes subunit BAP18-like isoform X1 [K23406]
- Nurf-38 (126369688): inorganic pyrophosphatase [K11726; EC 3.6.1.1]
- Mi-2 (126367684): chromodomain-helicase-DNA-binding protein Mi-2 homolog isoform X1 [K11643; EC 5.6.2.-]
- HDAC1 (126372423): histone deacetylase HDAC1 [K06067; EC 3.5.1.98]
- MBD-like (126370932): methyl-CpG-binding domain protein 3 isoform X1 [K11590]
- MTA1-like (126375052): metastasis-associated protein MTA3 [K11660]
- simj (126377526): transcriptional repressor p66-alpha isoform X1 [K23194]
- brm (126382001): ATP-dependent helicase brm isoform X1 [K11647; EC 5.6.2.-]
- Snr1 (126375898): SWI/SNF-related matrix-associated actin-dependent regulator of chromatin subfamily [K11648]
- mor (126379870): SWI/SNF complex subunit SMARCC2 isoform X1 [K11649]
- Bap60 (126367880): brahma-associated protein of 60 kDa [K11650]
- Bap111 (126375419): uncharacterized protein LOC126375419 isoform X1 [K11651]
- 126368943: actin-5C [K05692]
- 126368944: actin, cytoplasmic A3a [K05692]
- A2 (126371944): actin, muscle-type A2 [K05692]
- A1 (126377575): actin, muscle [K05692]
- Bap55 (126378441): actin-like protein 6B [K11652]
- BCL7-like (126367398): B-cell CLL/lymphoma 7 protein family member [K25605]
- osa (126380284): trithorax group protein osa isoform X1 [K11653]
- d4 (126376759): zinc finger protein ubi-d4 [K13196]
- polybromo (126376986): protein polybromo-1 isoform X1 [K11757]
- 126373726: bromodomain-containing protein 7-like isoform X1 [K11723]
- Ino80 (126380551): chromatin-remodeling ATPase INO80 isoform X1 [K11665; EC 5.6.2.-]
- 126367443: INO80 complex subunit [K11666]
- 126368760: INO80 complex subunit [K11667]

Name of this pathway: ATP-dependent chromatin remodeling - Pectinophora gossypiella (pink bollworm)
KEGG pathway pgw03082
Class: Genetic Information Processing > Chromosome
